Bacterial cellulose biosynthesis in Neoasaia chiangmaiensis

Class: Glycan metabolism. Proteins placed by automatic annotation (unreviewed entries).

Member: cellulose synthase (UDP-forming) (EC 2.4.1.12). Genes: A0U93_11815 (A0A1U9KS08)
  [(1->4)-beta-D-glucosyl](n) + UDP-alpha-D-glucose = [(1->4)-beta-D-glucosyl](n+1) + UDP + H(+) [RHEA:19929]
Other members. Genes: A0U93_11820 (A0A1U9KRT6)
